A KEGG organism pathway
Organism: Pedobacter gandavensis (Prokaryotes > Bacteria > Bacteroidota > Pedobacter)
The steps and any description are KEGG's general ones. This genome's genes are matched to them by orthology.

## Reactions
- L-Glutamate => L-Glutamyl 5-phosphate. ATP + L-Glutamate <=> ADP + L-Glutamyl 5-phosphate (R00239, EC 2.7.2.11). Catalysed by glutamate 5-kinase: proB (QG516_24405).
- L-Glutamyl 5-phosphate => L-Glutamate 5-semialdehyde. L-Glutamate 5-semialdehyde + Orthophosphate + NADP+ <=> L-Glutamyl 5-phosphate + NADPH + H+ (R03313, EC 1.2.1.41). Catalysed by glutamate-5-semialdehyde dehydrogenase: QG516_24410.

The pathway described above: Carbapenem biosynthesis - Pedobacter gandavensis
KEGG pathway pgj00332
Class: Metabolism > Biosynthesis of other secondary metabolites

Carbapenems are broad-spectrum beta-lactam antibiotics, which are often considered as the antibiotics of last resort. A naturally occurring carbapenem, thienamycin, was first discovered in Streptomyces cattleya. This diagram shows how a simple carbapenem, carbapenem-3-carboxylate, is synthesized from malonyl-CoA and pyrroline-5-carboxylate. For structurally complex carbapenems, such as thienamycin, olivanic acid, epi-thienamycin and carbapenems of the OA-6129 group, uncertainty remains about the mechanism and timing for the inversion of the C-5 carbapenam bridgehead, the desaturation of the C-2/C-3 bond and the attachment of the C-2 and C-6 side chains.
